Organism: Methylomagnum ishizawai. Proteins placed by automatic annotation (unreviewed entries).

Sub-pathway: UDP-N-acetyl-alpha-D-glucosamine from N-acetyl-alpha-D-glucosamine 1-phosphate
Step 1 of 1: UDP-N-acetylglucosamine diphosphorylase (EC 2.7.7.23); glucosamine-1-phosphate N-acetyltransferase (EC 2.3.1.157). Genes: glmU (SAMN02949497_0566, A0A1Y6CRN6)
  N-acetyl-alpha-D-glucosamine 1-phosphate + UTP + H(+) = UDP-N-acetyl-alpha-D-glucosamine + diphosphate [RHEA:13509]
  alpha-D-glucosamine 1-phosphate + acetyl-CoA = N-acetyl-alpha-D-glucosamine 1-phosphate + CoA + H(+) [RHEA:13725]

Pathway: UDP-N-acetyl-alpha-D-glucosamine biosynthesis (nucleotide-sugar biosynthesis) in Methylomagnum ishizawai.
